Pathway: Alanine, aspartate and glutamate metabolism - Sphaerotilus microaerophilus
KEGG pathway smio00250
Organism: Sphaerotilus microaerophilus (Prokaryotes > Bacteria > Betaproteobacteria > Sphaerotilus)
Derived from the reference map by orthology, which does not show that the pathway is active here.
Class: Metabolism > Amino acid metabolism

Reactions:
* 4-Aminobutanoate <=> Succinate semialdehyde. 4-Aminobutanoate + 2-Oxoglutarate <=> Succinate semialdehyde + L-Glutamate (R01648, EC 2.6.1.19). Catalysed by 5-aminovalerate/4-aminobutyrate aminotransferase: CATMQ487_24920.
* Succinate semialdehyde => Succinate. Succinate semialdehyde + NAD+ + H2O <=> Succinate + NADH + H+ (R00713, EC 1.2.1.16). Catalysed by succinate-semialdehyde dehydrogenase / glutarate-semialdehyde dehydrogenase: gabG (CATMQ487_25530).
* Succinate semialdehyde => Succinate. Succinate semialdehyde + NADP+ + H2O <=> Succinate + NADPH + H+ (R00714, EC 1.2.1.16, 1.2.1.79). Catalysed by succinate-semialdehyde dehydrogenase / glutarate-semialdehyde dehydrogenase: gabG.
* L-Glutamate <=> Ammonia + 2-Oxoglutarate. L-Glutamate + NAD+ + H2O <=> 2-Oxoglutarate + Ammonia + NADH + H+ (R00243, EC 1.4.1.3). Catalysed by glutamate dehydrogenase (NAD(P)+): gdhA (CATMQ487_39150).
* L-Glutamate <=> Ammonia + 2-Oxoglutarate. L-Glutamate + NADP+ + H2O <=> 2-Oxoglutarate + Ammonia + NADPH + H+ (R00248, EC 1.4.1.13, 1.4.1.3). Catalysed by glutamate dehydrogenase (NAD(P)+): gdhA; glutamate synthase (NADPH) large chain: CATMQ487_13900; glutamate synthase (NADPH) small chain: gltD (CATMQ487_13910).
* L-Glutamine + 2-Oxoglutarate => L-Glutamate. 2 L-Glutamate + NADP+ <=> L-Glutamine + 2-Oxoglutarate + NADPH + H+ (R00114, EC 1.4.1.13). Catalysed by glutamate synthase (NADPH) large chain: CATMQ487_13900; glutamate synthase (NADPH) small chain: gltD.
* L-Glutamate => L-Glutamine. ATP + L-Glutamate + Ammonia <=> ADP + Orthophosphate + L-Glutamine (R00253, EC 6.3.1.2). Catalysed by glutamine synthetase: CATMQ487_21620, CATMQ487_27660.
* L-Glutamine => Ammonia + L-Glutamate. L-Glutamine + H2O <=> L-Glutamate + Ammonia (R00256, EC 6.3.5.5). Catalysed by carbamoyl-phosphate synthase large subunit: carB (CATMQ487_36410); carbamoyl-phosphate synthase small subunit: carA (CATMQ487_36430).
* L-Glutamine => Carbamoyl phosphate. 2 ATP + L-Glutamine + HCO3- + H2O <=> 2 ADP + Orthophosphate + L-Glutamate + Carbamoyl phosphate (R00575, EC 6.3.5.5). Catalysed by carbamoyl-phosphate synthase large subunit: carB; carbamoyl-phosphate synthase small subunit: carA.
* L-Glutamine => D-Glucosamine 6-phosphate. L-Glutamine + D-Fructose 6-phosphate <=> L-Glutamate + D-Glucosamine 6-phosphate (R00768, EC 2.6.1.16). Catalysed by glutamine---fructose-6-phosphate transaminase (isomerizing): glmS (CATMQ487_07660).
* L-Glutamine => 5-Phosphoribosylamine. 5-Phosphoribosylamine + Diphosphate + L-Glutamate <=> L-Glutamine + 5-Phospho-alpha-D-ribose 1-diphosphate + H2O (R01072, EC 2.4.2.14). Catalysed by amidophosphoribosyltransferase: purF (CATMQ487_21900).
* (S)-1-Pyrroline-5-carboxylate <=> L-Glutamate. (S)-1-Pyrroline-5-carboxylate + NAD+ + 2 H2O <=> L-Glutamate + NADH + H+ (R00707, EC 1.2.1.88). Catalysed by RHH-type transcriptional regulator, proline utilization regulon repressor / proline dehydrogenase / delta 1-pyrroline-5-carboxylate dehydrogenase: CATMQ487_29170.
* (S)-1-Pyrroline-5-carboxylate <=> L-Glutamate. (S)-1-Pyrroline-5-carboxylate + NADP+ + 2 H2O <=> L-Glutamate + NADPH + H+ (R00708, EC 1.2.1.88). Catalysed by RHH-type transcriptional regulator, proline utilization regulon repressor / proline dehydrogenase / delta 1-pyrroline-5-carboxylate dehydrogenase: CATMQ487_29170.
* L-Alanine <=> Pyruvate. L-Alanine + 2-Oxoglutarate <=> Pyruvate + L-Glutamate (R00258, EC 2.6.1.2). Catalysed by alanine-synthesizing transaminase: CATMQ487_24430.
* Pyruvate => L-Alanine. L-Alanine + NAD+ + H2O <=> Pyruvate + Ammonia + NADH + H+ (R00396, EC 1.4.1.1). Catalysed by alanine dehydrogenase: ald (CATMQ487_44730).
* L-Aspartate => Oxaloacetate. L-Aspartate + H2O + Oxygen <=> Oxaloacetate + Ammonia + Hydrogen peroxide (R00357, EC 1.4.3.16). Catalysed by L-aspartate oxidase: nadB (CATMQ487_34110).
* L-Asparagine => L-Aspartate. L-Asparagine + H2O <=> L-Aspartate + Ammonia (R00485, EC 3.5.1.1). Catalysed by L-asparaginase: CATMQ487_23520.
* L-Aspartate <=> L-Asparagine. ATP + L-Aspartate + L-Glutamine + H2O <=> AMP + Diphosphate + L-Asparagine + L-Glutamate (R00578, EC 6.3.5.4). Catalysed by asparagine synthase (glutamine-hydrolysing): CATMQ487_13160, asnB_1 (CATMQ487_15300), asnB_2 (CATMQ487_15320).
* L-Aspartate => N6-(1,2-Dicarboxyethyl)-AMP. GTP + IMP + L-Aspartate <=> GDP + Orthophosphate + N6-(1,2-Dicarboxyethyl)-AMP (R01135, EC 6.3.4.4). Catalysed by adenylosuccinate synthase: purA (CATMQ487_36810).
* N6-(1,2-Dicarboxyethyl)-AMP => Fumarate. N6-(1,2-Dicarboxyethyl)-AMP <=> Fumarate + AMP (R01083, EC 4.3.2.2). Catalysed by adenylosuccinate lyase: purB (CATMQ487_05000).
* L-Aspartate => N-Carbamoyl-L-aspartate. Carbamoyl phosphate + L-Aspartate <=> Orthophosphate + N-Carbamoyl-L-aspartate (R01397, EC 2.1.3.2). Catalysed by aspartate carbamoyltransferase catalytic subunit: pyrB (CATMQ487_51770).
* L-Aspartate => N-(L-Arginino)succinate. ATP + L-Citrulline + L-Aspartate <=> AMP + Diphosphate + N-(L-Arginino)succinate (R01954, EC 6.3.4.5). Catalysed by argininosuccinate synthase: argG (CATMQ487_41570).
* N-(L-Arginino)succinate => Fumarate. N-(L-Arginino)succinate <=> Fumarate + L-Arginine (R01086, EC 4.3.2.1). Catalysed by argininosuccinate lyase: argH (CATMQ487_15170).
